Carbohydrate metabolism > starch metabolism > degradation > phosphorylation > glucan, water dikinase (GWD)
Micromonas commoda, MapMan bin assignment (PLAZA 5.0)

Identifier: 3.2.3.1.1
Parent bin: Carbohydrate metabolism > starch metabolism > degradation > phosphorylation

Genes assigned to this bin (4):
- MCO02G032
- MCO06G074
- MCO07G158
- MCO16G440
